# Protein homeostasis > ubiquitin-proteasome system > 26S proteasome > 20S core particle > beta-type components > component beta type-6

Organism: Actinidia chinensis
Source: MapMan bin assignment (PLAZA 5.0)

Genes assigned to this bin (4):
- Actinidia31411
- Actinidia12689
- Actinidia33464
- Actinidia12259

Identifier: 19.2.5.1.2.6
Parent bin: Protein homeostasis > ubiquitin-proteasome system > 26S proteasome > 20S core particle > beta-type components
